One subsystem of Path2Models BMID000000140910, a genome-scale metabolic model of Physcomitrella patens subsp. patens: 19 reactions and 18 genes.
The model assigns no subsystems; reactions are grouped by the KEGG pathway of their KEGG reaction, so a group may be only a fragment of its pathway. Arrows are two-way because the pipeline did not curate directions.

reaction | equation | compartment | EC | gene rule | PMID
R07897 | H2O + OPC4-trans-2-enoyl-CoA <=> OPC4-3-hydroxyacyl-CoA | intracellular | 4.2.1.17, 4.2.1.74 | PHYPADRAFT_129343 | -
R07898 | H(+) + NADH(2-) + OPC4-3-ketoacyl-CoA <=> OPC4-3-hydroxyacyl-CoA + NAD(+) | intracellular | 1.1.1.211, 1.1.1.35 | PHYPADRAFT_129343 | -
R07894 | H(+) + NADH(2-) + OPC6-3-ketoacyl-CoA <=> OPC6-3-hydroxyacyl-CoA + NAD(+) | intracellular | 1.1.1.211, 1.1.1.35 | PHYPADRAFT_129343 | -
R07893 | H2O + OPC6-trans-2-enoyl-CoA <=> OPC6-3-hydroxyacyl-CoA | intracellular | 4.2.1.17, 4.2.1.74 | PHYPADRAFT_129343 | -
R07890 | H(+) + NADH(2-) + OPC8-3-ketoacyl-CoA <=> OPC8-3-hydroxyacyl-CoA + NAD(+) | intracellular | 1.1.1.211, 1.1.1.35 | PHYPADRAFT_129343 | -
R07889 | H2O + OPC8-trans-2-enoyl-CoA <=> OPC8-3-hydroxyacyl-CoA | intracellular | 4.2.1.17, 4.2.1.74 | PHYPADRAFT_129343 | -
R07896 | FADH2 + OPC4-trans-2-enoyl-CoA <=> OPC4-CoA + FAD | intracellular | 1.3.3.6 | PHYPADRAFT_102649 or PHYPADRAFT_186552 or PHYPADRAFT_207164 or PHYPADRAFT_217871 or PHYPADRAFT_221246 or PHYPADRAFT_231834 | -
R07895 | CoA + OPC6-3-ketoacyl-CoA <=> acetyl-CoA(4-) + OPC4-CoA | intracellular | 2.3.1.16 | PHYPADRAFT_125611 or PHYPADRAFT_211002 | -
R07899 | CoA + OPC4-3-ketoacyl-CoA <=> acetyl-CoA(4-) + jasmonoyl-CoA | intracellular | 2.3.1.16 | PHYPADRAFT_125611 or PHYPADRAFT_211002 | -
R07891 | CoA + OPC8-3-ketoacyl-CoA <=> acetyl-CoA(4-) + OPC6-CoA | intracellular | 2.3.1.16 | PHYPADRAFT_125611 or PHYPADRAFT_211002 | -
R07892 | FADH2 + OPC6-trans-2-enoyl-CoA <=> OPC6-CoA + FAD | intracellular | 1.3.3.6 | PHYPADRAFT_102649 or PHYPADRAFT_186552 or PHYPADRAFT_207164 or PHYPADRAFT_217871 or PHYPADRAFT_221246 or PHYPADRAFT_231834 | -
(9Z,11E,15Z)-(13S)-hydroperoxyoctadeca-9,11,15-trienoate 12,13-hydro-lyase [(9Z,15Z)-(13S)-12,13-epoxyoctadeca-9,11,15-trienoate-forming] | H2O + (9Z,13S,15Z)-12,13-epoxyoctadeca-9,11,15-trienoate <=> (9Z,11E,13S,15Z)-13-hydroperoxyoctadeca-9,11,15-trienoate | intracellular | 4.2.1.92 | PHYPADRAFT_214061 | -
R07869 | dioxygen + alpha-linolenate <=> (9Z,11E,13S,15Z)-13-hydroperoxyoctadeca-9,11,15-trienoate | intracellular | 1.13.11.12 | PHYPADRAFT_184078 | -
8-[(1R,2R)-3-oxo-2-{(Z)-pent-2-enyl}cyclopentyl]octanoate:NADP+ 4-oxidoreductase | H(+) + (15Z)-12-oxophyto-10,15-dienoate + NADPH <=> NADP(+) + OPC-8:0 | intracellular | 1.3.1.42 | PHYPADRAFT_151028 or PHYPADRAFT_158472 or PHYPADRAFT_163936 | -
R07888 | FADH2 + OPC8-trans-2-enoyl-CoA <=> OPC8-CoA + FAD | intracellular | 1.3.3.6 | PHYPADRAFT_102649 or PHYPADRAFT_186552 or PHYPADRAFT_207164 or PHYPADRAFT_217871 or PHYPADRAFT_221246 or PHYPADRAFT_231834 | -
R07865 | H2O + 9,10-EOT <=> (9S,10E,12Z,15Z)-9-hydroperoxyoctadeca-10,12,15-trienoate | intracellular | 4.2.1.92 | PHYPADRAFT_214061 | -
R07864 | dioxygen + alpha-linolenate <=> (9S,10E,12Z,15Z)-9-hydroperoxyoctadeca-10,12,15-trienoate | intracellular | 1.13.11.-, 1.13.11.12 | PHYPADRAFT_184078 | -
R07859 | alpha-linolenate + 1-acylglycerophosphocholine <=> a 1,2-diacyl-sn-glycero-3-phosphocholine + H2O | intracellular | 3.1.1.4 | PHYPADRAFT_120017 or PHYPADRAFT_122940 or PHYPADRAFT_151684 or PHYPADRAFT_156678 | -
R07860 | 2-acylglycerophosphocholine + alpha-linolenate <=> a 1,2-diacyl-sn-glycero-3-phosphocholine + H2O | intracellular | 3.1.1.32 | PHYPADRAFT_120017 or PHYPADRAFT_122940 or PHYPADRAFT_151684 or PHYPADRAFT_156678 | -

Genes: PHYPADRAFT_129343, PHYPADRAFT_102649, PHYPADRAFT_186552, PHYPADRAFT_207164, PHYPADRAFT_217871, PHYPADRAFT_221246, PHYPADRAFT_231834, PHYPADRAFT_125611, PHYPADRAFT_211002, PHYPADRAFT_214061, PHYPADRAFT_184078, PHYPADRAFT_151028, PHYPADRAFT_158472, PHYPADRAFT_163936, PHYPADRAFT_120017, PHYPADRAFT_122940, PHYPADRAFT_151684, PHYPADRAFT_156678

Subsystem: alpha-Linolenic acid metabolism